MapMan bin: RNA processing > pre-mRNA splicing > spliceosome-associated non-snRNP factor activities > SMU splicing factor complex > component SMU2
Species: Hordeum vulgare
Database: MapMan bin assignment (PLAZA 5.0)
Identifier: 16.2.6.10.2
Parent bin: RNA processing > pre-mRNA splicing > spliceosome-associated non-snRNP factor activities > SMU splicing factor complex

Genes assigned to this bin (1):
- Horvu_MOREX_4H01G170300
